Carbohydrate-active enzymes of one genome, by CAZy family (locus or protein name [GenBank protein]).
Glycoside Hydrolases (GH) in 29 proteins; GlycosylTransferases (GT) in 15 proteins; Polysaccharide Lyases (PL) in 3 proteins; Carbohydrate Esterases (CE) in 2 proteins; Carbohydrate-Binding Modules (CBM) in 5 proteins

GH1
  B4W66_08280 [ASQ21859.1]
  B4W66_05350 [ASQ21326.1]
  B4W66_06540 [ASQ21554.1]
  B4W66_02450 [ASQ20779.1]
GH2
  B4W66_05500 [ASQ21353.1]
  B4W66_06500 [ASQ21546.1]
GH3
  B4W66_05465 [ASQ21346.1]
GH13
  B4W66_09005 [ASQ21995.1]
  B4W66_08515 [ASQ21904.1]
GH13+CBM20
  B4W66_05255 [ASQ21307.1]
GH18
  B4W66_07475 [ASQ21713.1]
GH23
  B4W66_04590 [ASQ21178.1]
GH25
  B4W66_02555 [ASQ20799.1]
GH32
  B4W66_07485 [ASQ21715.1]
GH38
  B4W66_06560 [ASQ21558.1]
GH73
  B4W66_03930 [ASQ21056.1]
  B4W66_03365 [ASQ20950.1]
  B4W66_07285 [ASQ21676.1]
  B4W66_07545 [ASQ21727.1]
  B4W66_03370 [ASQ20951.1]
  B4W66_05845 [ASQ21418.1]
GH77
  B4W66_05210 [ASQ21298.1]
GH84
  B4W66_06545 [ASQ21555.1]
GH88
  B4W66_02660 [ASQ20818.1]
GH125
  B4W66_06555 [ASQ21557.1]
GH170
  B4W66_05345 [ASQ21325.1]
GHnc
  B4W66_09295 [ASQ22050.1]
GT2
  B4W66_09335 [ASQ22058.1]
  B4W66_03055 [ASQ20892.1]
  B4W66_02220 [ASQ20736.1]
  B4W66_03085 [ASQ20897.1]
  B4W66_03070 [ASQ20894.1]
GT4
  B4W66_02250 [ASQ20742.1]
  B4W66_03050 [ASQ20891.1]
  B4W66_02245 [ASQ20741.1]
GT28
  B4W66_06245 [ASQ21496.1]
GT35
  B4W66_05205 [ASQ21297.1]
GT51
  B4W66_00570 [ASQ20443.1]
  B4W66_08860 [ASQ21970.1]
  B4W66_06810 [ASQ21595.1]
GT81
  B4W66_02355 [ASQ20762.1]
GT119
  B4W66_02585 [ASQ20804.1]
PL12
  B4W66_02640 [ASQ20814.1]
PL16
  B4W66_05875 [ASQ21424.1]
PLnc
  B4W66_07575 [ASQ21733.1]
CE4
  B4W66_05570 [ASQ21366.1]
CE9
  B4W66_06980 [ASQ21623.1]
CBM34+GH13
  B4W66_05260 [ASQ21308.1]
CBM41+CBM41+CBM48+GH13
  B4W66_08505 [ASQ21902.1]
CBM50
  B4W66_02055 [ASQ20708.1]

The entry described above is Streptococcus pyogenes STAB090229.